TP53 Regulates Transcription of Cell Cycle Genes

Organism: Bos taurus
Source: Reactome R-BTA-6791312; GO: DNA damage response, signal transduction by p53 class mediator (GO:0030330)

Inferred computationally, by protein orthology, from the curated human pathway; names of forms and residue numbers follow that pathway's proteins.

References, PMID: 8242752, 15186775, 8944033, 24739573, 15574328, 12692263, 26122615, 7973727, 11812999, 9671765, 16772293, 7784094, 9712883, 19276069, 10891498, 10524633, 11814693, 18719709, 22172947, 11574543, 20460379, 22802529, 12897130, 8242751, 22252318, 18431400, 9659898, 17146433, 24096481, 14968113, 20531387, 23485469, 20352051, 16160013, 16140933, 22802528, 17719541, 20817677, 18337750, 9184226, 9780002, 23236473, 11896574

Parent pathway: Transcriptional Regulation by TP53
Child pathways:
- TP53 regulates transcription of additional cell cycle genes whose exact role in the p53 pathway remain uncertain
- TP53 Regulates Transcription of Genes Involved in G1 Cell Cycle Arrest
- TP53 Regulates Transcription of Genes Involved in G2 Cell Cycle Arrest

Genes (sub-pathways included) (36): A0A3Q1LR94, A0A3Q1LXL7, AURKA, BAX, CCNA1, CCNA2, CCNB1, CCNE1, CCNE2, CDC25C, CDK1, CDK2, CDKN1A, CDKN1B, CNOT1, CNOT10, CNOT11, CNOT12, CNOT3, CNOT4, CNOT6, CNOT6L, CNOT7, CNOT8, CNOT9, CPAP, E1BCL3, E2F7, E2F8, F1MNK6, GADD45A, NPM1, PCNA, PLK2, PLK3, SFN